D-glycero-D-manno-heptose 7-phosphate biosynthesis in Noviherbaspirillum humi

Class: Carbohydrate biosynthesis. Proteins placed by automatic annotation (unreviewed entries).

Sub-pathway: D-glycero-alpha-D-manno-heptose 7-phosphate and D-glycero-beta-D-manno-heptose 7-phosphate from sedoheptulose 7-phosphate
Step 1 of 1: D-sedoheptulose-7-phosphate isomerase (EC 5.3.1.28). Genes: gmhA (SAMN06265795_101364, A0A239CBM0)
  2 D-sedoheptulose 7-phosphate = D-glycero-alpha-D-manno-heptose 7-phosphate + D-glycero-beta-D-manno-heptose 7-phosphate [RHEA:27489]
